Organism: Trinickia terrae. Proteins placed by automatic annotation (unreviewed entries).

Sub-pathway: malonyl-CoA from acetyl-CoA
Step 1 of 1: biotin carboxylase (EC 6.3.4.14). Genes: accC (FAZ69_16930, A0A4U1I3V6), accC (FAZ69_06195, A0A4U1IBL1)
  N(6)-biotinyl-L-lysyl-[protein] + hydrogencarbonate + ATP = N(6)-carboxybiotinyl-L-lysyl-[protein] + ADP + phosphate + H(+) [RHEA:13501]
Step 1 of 1: acetyl-CoA carboxytransferase (EC 2.1.3.15). Genes: accA (FAZ69_26560, A0A4U1HSM0), accD (FAZ69_00120, A0A4U1IF19)
  N(6)-carboxybiotinyl-L-lysyl-[protein] + acetyl-CoA = N(6)-biotinyl-L-lysyl-[protein] + malonyl-CoA [RHEA:54728]

Pathway: malonyl-CoA biosynthesis (lipid metabolism) in Trinickia terrae.
